Pathway: Thiamine metabolism - Rhodothermaceae bacterium RA
KEGG pathway rbar00730
Organism: Rhodothermaceae bacterium RA (Prokaryotes > Bacteria > Rhodothermota > unclassified Rhodothermaceae)
Derived from the reference map by orthology, which does not show that the pathway is active here.
Class: Metabolism > Metabolism of cofactors and vitamins

Thiamine biosynthesis, prokaryotes, AIR (+ DXP/tyrosine) => TMP/TPP (module M00127, partly present)
Step 1: Sulfur-carrier protein => Adenylyl-[sulfur-carrier protein]. Reaction R07459. No gene is listed for this step.
Step 2: Adenylyl-[sulfur-carrier protein] => Thiocarboxy-[sulfur-carrier protein]. Reaction R07461. No gene is listed for this step.
Step 3: New starting compound: L-Tyrosine => Iminoglycine. Reaction R10246. No gene is listed for this step.
Step 4: 1-Deoxy-D-xylulose 5-phosphate + Iminoglycine + Thiocarboxy-[sulfur-carrier protein] => 2-[(2R,5Z)-2-Carboxy-4-methylthiazol-5(2H)-ylidene]ethyl phosphate. 1-Deoxy-D-xylulose 5-phosphate + Iminoglycine + Thiocarboxy-[sulfur-carrier protein] <=> 2-[(2R,5Z)-2-Carboxy-4-methylthiazol-5(2H)-ylidene]ethyl phosphate + Sulfur-carrier protein + 2 H2O (R10247, EC 2.8.1.10). Catalysed by thiazole synthase: thiG (AWN76_001295).
Step 5: 2-[(2R,5Z)-2-Carboxy-4-methylthiazol-5(2H)-ylidene]ethyl phosphate => 2-(2-Carboxy-4-methylthiazol-5-yl)ethyl phosphate. Reaction R09977. No gene is listed for this step.
Step 6: New starting compound: Aminoimidazole ribotide => 4-Amino-2-methyl-5-(phosphooxymethyl)pyrimidine. Aminoimidazole ribotide + S-Adenosyl-L-methionine <=> 4-Amino-2-methyl-5-(phosphooxymethyl)pyrimidine + 5'-Deoxyadenosine + L-Methionine + Formate + CO (R03472, EC 4.1.99.17). Catalysed by phosphomethylpyrimidine synthase: AWN76_001020.
Step 7: 4-Amino-2-methyl-5-(phosphooxymethyl)pyrimidine => 4-Amino-5-hydroxymethyl-2-methylpyrimidine diphosphate. ATP + 4-Amino-2-methyl-5-(phosphooxymethyl)pyrimidine <=> ADP + 4-Amino-5-hydroxymethyl-2-methylpyrimidine diphosphate (R04509, EC 2.7.4.7). Catalysed by hydroxymethylpyrimidine/phosphomethylpyrimidine kinase: AWN76_001305, AWN76_003440.
Step 8: 4-Amino-5-hydroxymethyl-2-methylpyrimidine diphosphate + 2-(2-Carboxy-4-methylthiazol-5-yl)ethyl phosphate => Thiamin monophosphate. 4-Amino-5-hydroxymethyl-2-methylpyrimidine diphosphate + 2-(2-Carboxy-4-methylthiazol-5-yl)ethyl phosphate <=> Thiamin monophosphate + Diphosphate + CO2 (R10712, EC 2.5.1.3). Catalysed by thiamine-phosphate pyrophosphorylase: AWN76_003780.
Step 9: Thiamin monophosphate => Thiamin diphosphate. ATP + Thiamin monophosphate <=> ADP + Thiamin diphosphate (R00617, EC 2.7.4.16). Catalysed by thiamine-monophosphate kinase: AWN76_015950.

Thiamine salvage pathway, HMP/HET => TMP (module M00899, partly present)
Step 1: 5-(2-Hydroxyethyl)-4-methylthiazole => 4-Methyl-5-(2-phosphooxyethyl)thiazole. Reaction R04448. No gene is listed for this step.
Step 2: New starting compound: 4-Amino-5-hydroxymethyl-2-methylpyrimidine => 4-Amino-2-methyl-5-(phosphooxymethyl)pyrimidine. ATP + 4-Amino-5-hydroxymethyl-2-methylpyrimidine <=> ADP + 4-Amino-2-methyl-5-(phosphooxymethyl)pyrimidine (R03471, EC 2.7.1.49). Catalysed by hydroxymethylpyrimidine/phosphomethylpyrimidine kinase: AWN76_001305, AWN76_003440.
Step 3: 4-Amino-2-methyl-5-(phosphooxymethyl)pyrimidine => 4-Amino-5-hydroxymethyl-2-methylpyrimidine diphosphate. Reaction R04509 (AWN76_001305, AWN76_003440), as in step 7 of module M00127.
Step 4: 4-Amino-5-hydroxymethyl-2-methylpyrimidine diphosphate + 4-Methyl-5-(2-phosphooxyethyl)thiazole => Thiamin monophosphate. 4-Amino-5-hydroxymethyl-2-methylpyrimidine diphosphate + 4-Methyl-5-(2-phosphooxyethyl)thiazole <=> Diphosphate + Thiamin monophosphate (R03223, EC 2.5.1.3). Catalysed by thiamine-phosphate pyrophosphorylase: AWN76_003780.

Further reactions
- Thiamin monophosphate => Thiamine. Thiamin monophosphate + H2O <=> Thiamine + Orthophosphate (R02135, EC 3.1.3.1, 3.1.3.100). Catalysed by alkaline phosphatase: AWN76_001775; ribosome biogenesis GTPase / thiamine phosphate phosphatase: AWN76_004340.
- Thiamin diphosphate => Thiamin monophosphate. Thiamin diphosphate + H2O <=> Thiamin monophosphate + Orthophosphate (R00615, EC 3.6.1.-). Catalysed by ribosome biogenesis GTPase / thiamine phosphate phosphatase: AWN76_004340.
- Thiamin diphosphate => Thiamin triphosphate. Thiamin diphosphate + ADP <=> Thiamin triphosphate + AMP (R11319, EC 2.7.4.3). Catalysed by adenylate kinase: AWN76_005205, AWN76_006180.
- [Enzyme]-cysteine + L-Cysteine => [Enzyme]-S-sulfanylcysteine. [Enzyme]-cysteine + L-Cysteine <=> [Enzyme]-S-sulfanylcysteine + L-Alanine (R07460, EC 2.8.1.7). Catalysed by cysteine desulfurase: AWN76_006275, AWN76_017125.
